Tricarboxylic acid cycle in Sinosuthora webbiana

Class: Carbohydrate metabolism. Proteins placed by automatic annotation (unreviewed entries).

Sub-pathway: isocitrate from oxaloacetate
Step 2 of 2: aconitate hydratase (EC 4.2.1.3). Genes: Aco2 (SINWEB_R06851, A0A7K4UFM0)
  citrate = D-threo-isocitrate [RHEA:10336]

Sub-pathway: succinate from succinyl-CoA (ligase route)
Step 1 of 1: succinate--CoA ligase (ADP-forming) (EC 6.2.1.5). Genes: Sucla2 (SINWEB_R12936, A0A7K4UCQ1)
  succinate + ATP + CoA = succinyl-CoA + ADP + phosphate [RHEA:17661]
Step 1 of 1: succinate--CoA ligase (GDP-forming) (EC 6.2.1.4). Genes: Suclg2 (SINWEB_R13146, A0A7K4UFU5)
  GTP + succinate + CoA = succinyl-CoA + GDP + phosphate [RHEA:22120]

Sub-pathway: fumarate from succinate (eukaryal route)
Step 1 of 1: succinate dehydrogenase (EC 1.3.5.1). Genes: Sdhb (SINWEB_R03215, A0A7K4U025)
  a quinone + succinate = fumarate + a quinol [RHEA:40523]
Step 1 of 1: succinate dehydrogenase (EC 1.3.5.1). Genes: Sdha (SINWEB_R11846, A0A7K4UM47)
  a quinone + succinate = fumarate + a quinol [RHEA:40523]
  (S)-malate + a quinone = enol-oxaloacetate + a quinol [RHEA:79831]
  (R)-malate + a quinone = enol-oxaloacetate + a quinol [RHEA:79827]
  a ubiquinone + succinate = a ubiquinol + fumarate [RHEA:13713]
